One subsystem of Zymoseptoria_brevis_gca_000966595.ASM96659v1-M-810.5470989025257 (icakin/zt-temperature-prothioconazole), a genome-scale metabolic model of Zymoseptoria brevis: 8 reactions and 5 genes.
The model file names no subsystems; reactions are grouped by the subsystem or pathway that their identifiers have in BiGG, VMH, KEGG or MetaCyc, so a group may be only a fragment of its pathway.

1. Isocitrate:NADP+ oxidoreductase (decarboxylating) (1.1.1.42)
   isocitric acid + NADP(3-) -> 2-oxoglutarate + CO2 + NADPH(4-)  (peroxisome)
   Genes: KJY00604
   KEGG R00267

2. L-glutamate:L-cysteine gamma-ligase (ADP-forming) (6.3.2.2)
   ATP(4-) + L-cysteine zwitterion + L-glutamate -> ADP(3-) + L-gamma-glutamyl-L-cysteinate(1-) + H+ + phosphate  (cytosol)
   Genes: KJX96948
   KEGG R00894

3. gamma-L-glutamyl-L-cysteine:glycine ligase (ADP-forming) (6.3.2.3)
   ATP(4-) + L-gamma-glutamyl-L-cysteinate(1-) + glycine zwitterion -> ADP(3-) + reduced glutathione + phosphate  (cytosol)
   Genes: KJX98442
   KEGG R00497

4. glutathione:hydrogen-peroxide oxidoreductase (1.11.1.9)
   2 reduced glutathione + hydrogen peroxide -> oxidized glutathione + 2 H2O  (cytosol)
   Genes: KJX97084
   KEGG R00274

5. glutathione:NADP+ oxidoreductase (1.8.1.7)
   oxidized glutathione + H+ + NADPH(4-) -> 2 reduced glutathione + NADP(3-)  (cytosol)
   Genes: KJX98555
   KEGG R00115

6. Isocitrate:NADP+ oxidoreductase (decarboxylating) (1.1.1.42)
   isocitric acid + NADP(3-) -> 2-oxoglutarate + CO2 + NADPH(4-)  (mitochondrion)
   Genes: KJY00604
   KEGG R00267

7. glutathione:NADP+ oxidoreductase (1.8.1.7)
   oxidized glutathione + H+ + NADPH(4-) -> 2 reduced glutathione + NADP(3-)  (mitochondrion)
   Genes: KJX98555
   KEGG R00115

8. glutathione:hydrogen-peroxide oxidoreductase (1.11.1.9)
   2 reduced glutathione + hydrogen peroxide -> oxidized glutathione + 2 H2O  (mitochondrion)
   Genes: KJX97084
   KEGG R00274

Subsystem: Glutathione metabolism